UDP-alpha-D-glucuronate biosynthesis in Pedobacter soli

Class: Nucleotide-sugar biosynthesis. Proteins placed by automatic annotation (unreviewed entries).

Sub-pathway: UDP-alpha-D-glucuronate from UDP-alpha-D-glucose
Step 1 of 1: UDP-glucose 6-dehydrogenase (EC 1.1.1.22). Genes: SAMN04488024_12148 (A0A1G7CX66)
  UDP-alpha-D-glucose + 2 NAD(+) + H2O = UDP-alpha-D-glucuronate + 2 NADH + 3 H(+) [RHEA:23596]
